Organism: Brachypodium distachyon
Source: MapMan bin assignment (PLAZA 5.0)

Regulatory phosphorylation (4):
- LOC100840921 (probable protein phosphatase 2C 1)
- LOC100841525 (serine/threonine-protein kinase STN7, chloroplastic)
- LOC100825920 (probable protein phosphatase 2C 5)
- LOC100839499 (serine/threonine-protein kinase STN8, chloroplastic)

Regulatory acetylation (1):
LOC100846403

Non-photochemical quenching (15):
- LOC100829969 (violaxanthin de-epoxidase, chloroplastic)
- LOC100828257 (chloroplastic lipocalin)
- Bradi3g17193
- LOC100822404 (protein SUPPRESSOR OF QUENCHING 1, chloroplastic)
- Bradi1g39209
- LOC100826452 (uncharacterized LOC100826452)
- LOC100826142 (uncharacterized LOC100826142)
- Bradi3g27330
- LOC100821539 (sanguinarine reductase)
- cemA (envelope membrane protein)
- LOC100827756 (photosystem II 22 kDa protein, chloroplastic)
- LOC100840646 (chloroplast envelope membrane protein)
- LOC100843817 (uncharacterized LOC100843817)
- LOC100835175 (zeaxanthin epoxidase, chloroplastic)
- LOC100830329 (uncharacterized LOC100830329)

Thylakoid grana stacking (9):
LOC100824106 LOC100826133 LOC100826971 LOC100828540 LOC100834583 LOC100835590 LOC100836567 LOC100837661 LOC100845976

Factor activities (7):
- LOC100825081 (thylakoid lumenal 16.5 kDa protein, chloroplastic)
- LOC100825120 (stress enhanced protein 1, chloroplastic)
- LOC100830341 (thylakoid membrane protein slr0575)
- LOC100840846 (stress enhanced protein 1, chloroplastic)
- LOC100845758 (stress enhanced protein 2, chloroplastic)
- LOC100846838 (uncharacterized LOC100846838)
- LOC104581804 (uncharacterized LOC104581804)

MapMan bin: Photosynthesis > photophosphorylation > photosystem II > photosynthetic acclimation
Identifier: 1.1.1.5
Parent bin: Photosynthesis > photophosphorylation > photosystem II
Child terms with annotated genes: Photosynthesis > photophosphorylation > photosystem II > photosynthetic acclimation > regulatory phosphorylation (4); Photosynthesis > photophosphorylation > photosystem II > photosynthetic acclimation > regulatory acetylation (1); Photosynthesis > photophosphorylation > photosystem II > photosynthetic acclimation > non-photochemical quenching (NPQ) (15); Photosynthesis > photophosphorylation > photosystem II > photosynthetic acclimation > thylakoid grana stacking (9); Photosynthesis > photophosphorylation > photosystem II > photosynthetic acclimation > acclimation factor activities (7)
